EMBL GEMs Ornatilinea apprima P3M 1: Transport, extracellular
Organism: Ornatilinea apprima P3M 1
25 reactions and 7 genes.
The model file names no subsystems; reactions are grouped by the subsystem or pathway that their identifiers have in BiGG, VMH, KEGG or MetaCyc, so a group may be only a fragment of its pathway.

reaction | equation | compartment | EC | gene rule | PMID
Acetoacetate transport via proton symport | Acetoacetate [extracellular space] + H+ [extracellular space] <=> Acetoacetate [cytosol] + H+ [cytosol] | several | - | - | -
Acetaldehyde reversible transport | Acetaldehyde [extracellular space] <=> Acetaldehyde [cytosol] | several | - | none (spontaneous) | -
D arabinose reversible transport | D Arabinose [extracellular space] <=> D Arabinose [cytosol] | several | - | - | -
L arganine reversible transport via proton symport | L-Arginine [extracellular space] + H+ [extracellular space] => L-Arginine [cytosol] + H+ [cytosol] | several | - | WP_075063477.1 | -
Butyrate transport via proton symport, reversible | Butyrate (n-C4:0) [extracellular space] + H+ [extracellular space] <=> Butyrate (n-C4:0) [cytosol] + H+ [cytosol] | several | - | - | -
Benzoate transport (diffusion) | Benzoate [extracellular space] <=> Benzoate [cytosol] | several | - | none (spontaneous) | -
CO2 transporter via diffusion | CO2 [extracellular space] <=> CO2 [cytosol] | several | - | none (spontaneous) | -
D lactate transport via proton symport | H+ [extracellular space] + D-Lactate [extracellular space] <=> H+ [cytosol] + D-Lactate [cytosol] | several | - | - | -
Deoxyribose transport via ABC system | ATP [cytosol] + H2O [cytosol] + Deoxyribose [extracellular space] => ADP [cytosol] + H+ [cytosol] + Phosphate [cytosol] + Deoxyribose [cytosol] | several | - | - | -
Formate transport via diffusion | Formate [extracellular space] <=> Formate [cytosol] | several | - | WP_075063928.1 | -
H2O transport via diffusion | H2O [extracellular space] <=> H2O [cytosol] | several | - | none (spontaneous) | -
H2St | Hydrogen sulfide [extracellular space] <=> Hydrogen sulfide [cytosol] | several | - | none (spontaneous) | -
Indole transport via proton symport, reversible | H+ [extracellular space] + Indole [extracellular space] <=> H+ [cytosol] + Indole [cytosol] | several | - | - | -
Potassium reversible transport  via proton symport | H+ [extracellular space] + Potassium [extracellular space] => H+ [cytosol] + Potassium [cytosol] | several | - | WP_075061523.1 | -
L lactate reversible transport via proton symport | H+ [extracellular space] + L-Lactate [extracellular space] <=> H+ [cytosol] + L-Lactate [cytosol] | several | - | - | -
LYStiDF | L-Lysine [extracellular space] <=> L-Lysine [cytosol] | several | - | - | -
Sodium proton antiporter  HNA is 11 | Sodium [cytosol] + H+ [extracellular space] => H+ [cytosol] + Sodium [extracellular space] | several | - | WP_075064122.1 or WP_075064188.1 | -
Nicotinamide acid uptake | Nicotinamide [extracellular space] => Nicotinamide [cytosol] | several | - | - | -
Ammonia reversible transport | Ammonium [extracellular space] <=> Ammonium [cytosol] | several | - | none (spontaneous) | -
O2 transport  diffusion | O2 [extracellular space] <=> O2 [cytosol] | several | - | none (spontaneous) | -
Pantothenate reversible transport via proton symport | H+ [extracellular space] + (R)-Pantothenate [extracellular space] <=> H+ [cytosol] + (R)-Pantothenate [cytosol] | several | - | - | -
Putrescine/ornithine antiporter | Ornithine [cytosol] + Putrescine [extracellular space] <=> Putrescine [cytosol] + Ornithine [extracellular space] | several | - | - | -
SO4t4 2 | 2 Sodium [extracellular space] + Sulfate [extracellular space] => 2 Sodium [cytosol] + Sulfate [cytosol] | several | - | WP_075062137.1 | -
Spermidine transport out via proton antiport | Spermidine [cytosol] + H+ [extracellular space] => H+ [cytosol] + Spermidine [extracellular space] | several | - | WP_075064138.1 | -
Thiamine transport in via proton symport | H+ [extracellular space] + Thiamin [extracellular space] => H+ [cytosol] + Thiamin [cytosol] | several | - | - | -

Genes: WP_075063477.1, WP_075063928.1, WP_075061523.1, WP_075064122.1, WP_075064188.1, WP_075062137.1, WP_075064138.1